Alanine and Aspartate Metabolism in Nonlabens marinus S1 08
Subsystem of EMBL GEMs Nonlabens marinus S1 08, a genome-scale metabolic model of Nonlabens marinus S1 08. It holds 6 reactions and 9 genes.
The model file names no subsystems; reactions are grouped by the subsystem or pathway that their identifiers have in BiGG, VMH, KEGG or MetaCyc, so a group may be only a fragment of its pathway.

- L-Alanine <=> D-Alanine in the cytosol. Alanine racemase (EC 5.1.1.1), encoded by WP_041495490.1.
- 2-Oxoglutarate + L-Alanine <=> L-Glutamate + Pyruvate in the cytosol. L-alanine transaminase (EC 2.6.1.2), encoded by WP_041495020.1.
- 2-Oxoglutarate + L-Aspartate <=> L-Glutamate + Oxaloacetate in the cytosol. Aspartate transaminase (EC 2.6.1.1), encoded by WP_041495020.1 or WP_041495116.1 or WP_041495582.1 or WP_041495942.1.
- L-Asparagine + H2O => L-Aspartate + Ammonium in the periplasm. L-asparaginase (EC 3.5.1.38), encoded by WP_041495258.1.
- L-Asparagine + H2O => L-Aspartate + Ammonium in the cytosol. L-asparaginase (EC 3.5.1.38), encoded by WP_041495258.1 or WP_041495444.1.
- L-Aspartate + ATP + L-Glutamine + H2O => AMP + L-Asparagine + L-Glutamate + H+ + Diphosphate in the cytosol. Asparagine synthase (glutamine-hydrolysing) (EC 6.3.5.4), encoded by WP_041495031.1 or WP_041496017.1.